Nitrate reduction (assimilation) in Stemphylium lycopersici

Class: Nitrogen metabolism. Proteins placed by automatic annotation (unreviewed entries).

Member: nitrite reductase [NAD(P)H] (EC 1.7.1.4); nitrite reductase (NADH) (EC 1.7.1.15). Genes: DDE83_003263 (A0A364N7V8)
  NH4(+) + 3 NAD(+) + 2 H2O = nitrite + 3 NADH + 5 H(+) [RHEA:24628]
  NH4(+) + 3 NADP(+) + 2 H2O = nitrite + 3 NADPH + 5 H(+) [RHEA:24632]
